Cellular respiration > tricarboxylic acid cycle > succinate dehydrogenase complex
Acer truncatum, MapMan bin assignment (PLAZA 5.0)

Identifier: 2.3.6
Parent bin: Cellular respiration > tricarboxylic acid cycle
Child terms with annotated genes: Cellular respiration > tricarboxylic acid cycle > succinate dehydrogenase complex > components (7); Cellular respiration > tricarboxylic acid cycle > succinate dehydrogenase complex > assembly (3)

Cellular respiration > tricarboxylic acid cycle > succinate dehydrogenase complex > components (7):
- Atru.chr3.565
- Atru.chr3.3067
- Atru.chr7.31
- Atru.chr4.103
- Atru.chr5.2770
- Atru.chr9.2417
- Atru.chr6.2471

Cellular respiration > tricarboxylic acid cycle > succinate dehydrogenase complex > assembly (3):
Atru.chr1.147, Atru.chr6.1938, Atru.chr10.902
